Organism: Paeniglutamicibacter Y32M11, genome GCF_019285735.1 (Actinomycetota); 10 of 12 orthologous groups of one pathway present.

- MetL1, Aspartate kinase (COG0527; EC 2.7.2.4): KUF55_RS01280 (WP_132364303.1, 428 aa)
- Asd, Aspartate-semialdehyde dehydrogenase (COG0136; EC 1.2.1.11): KUF55_RS12550 (WP_132358756.1, 372 aa)
- DapA, 4-hydroxy-tetrahydrodipicolinate synthase (COG0329; EC 4.3.3.7): KUF55_RS05455 (WP_132361449.1, 305 aa), KUF55_RS14710 (WP_255557078.1, 310 aa), KUF55_RS15860 (WP_218817236.1, 297 aa), KUF55_RS16395 (WP_132360155.1, 312 aa)
- DapB, 4-hydroxy-tetrahydrodipicolinate reductase (COG0289; EC 1.17.1.8): KUF55_RS05385 (WP_218818225.1, 252 aa)
- DapD, Tetrahydrodipicolinate N-succinyltransferase (COG2171; EC 2.3.1.117): KUF55_RS11820 (WP_218816753.1, 320 aa)
- AbgB, N-acetyldiaminopimelate deacetylase (COG1473; EC 3.5.1.47): KUF55_RS01715 (WP_218817805.1, 411 aa), KUF55_RS03680 (WP_168152210.1, 406 aa), KUF55_RS10135 (WP_218816544.1, 405 aa), KUF55_RS16315 (WP_218817305.1, 410 aa), KUF55_RS16675 (WP_218817361.1, 420 aa), KUF55_RS17615 (WP_218817490.1, 411 aa)
- DapF, Diaminopimelate epimerase (COG0253; EC 5.1.1.7): KUF55_RS05510 (WP_218818241.1, 276 aa), KUF55_RS05625 (WP_218818256.1, 318 aa)
- LysA, Diaminopimelate decarboxylase (COG0019; EC 4.1.1.20): KUF55_RS04380 (WP_218818110.1, 467 aa), KUF55_RS11345 (WP_218816710.1, 473 aa)
- ARO8, 2-aminoadipate aminotransferase (COG1167; EC 2.6.1.39): KUF55_RS00345 (WP_218817654.1, 450 aa), KUF55_RS15550 (WP_218817188.1, 425 aa)
- Saccharopine reductase, EC 1.5.1.10 (COG1748): KUF55_RS04890 (WP_218818157.1, 349 aa)
Not found in this genome: LysX (COG0189), Lys2b (COG3320)

Pathway or system: Lysine biosynthesis.
